A KEGG organism pathway
Organism: Filimonas lacunae (Prokaryotes > Bacteria > Bacteroidota > Filimonas)
Derived from the reference map by orthology, which does not show that the pathway is active here.

[Reactions]
* Chloroacetaldehyde => Chloroacetic acid. Chloroacetaldehyde + NAD+ + H2O <=> Chloroacetic acid + NADH + H+ (R05286, EC 1.2.1.3). Catalysed by aldehyde dehydrogenase (NAD+): FLA_0022, FLA_1412, FLA_5956.
* trans-3-Chloro-2-propene-1-ol => trans-3-Chloroallyl aldehyde. trans-3-Chloro-2-propene-1-ol + NAD+ <=> trans-3-Chloroallyl aldehyde + NADH + H+ (R05233, EC 1.1.1.1). Catalysed by alcohol dehydrogenase, propanol-preferring: FLA_2878.
* trans-3-Chloroallyl aldehyde => trans-3-Chloroacrylic acid. trans-3-Chloroallyl aldehyde + H2O <=> trans-3-Chloroacrylic acid + 2 H+ (R05237, EC 1.2.1.3). Catalysed by aldehyde dehydrogenase (NAD+): FLA_0022, FLA_1412, FLA_5956.
* cis-3-Chloro-2-propene-1-ol => cis-3-Chloroallyl aldehyde. cis-3-Chloro-2-propene-1-ol + NAD+ <=> cis-3-Chloroallyl aldehyde + NADH + H+ (R05234, EC 1.1.1.1). Catalysed by alcohol dehydrogenase, propanol-preferring: FLA_2878.
* cis-3-Chloroallyl aldehyde => cis-3-Chloroacrylic acid. cis-3-Chloroallyl aldehyde + H2O <=> cis-3-Chloroacrylic acid + 2 H+ (R05238, EC 1.2.1.3). Catalysed by aldehyde dehydrogenase (NAD+): FLA_0022, FLA_1412, FLA_5956.

The pathway described above: Chloroalkane and chloroalkene degradation - Filimonas lacunae
KEGG pathway fln00625
Class: Metabolism > Xenobiotics biodegradation and metabolism
